Protein homeostasis > ubiquitin-proteasome system > ubiquitin-fold protein conjugation > Cullin-based ubiquitylation complexes
Saccharum spontaneum, MapMan bin assignment (PLAZA 5.0)

Identifier: 19.2.2.8
Parent bin: Protein homeostasis > ubiquitin-proteasome system > ubiquitin-fold protein conjugation
Child terms with annotated genes: Protein homeostasis > ubiquitin-proteasome system > ubiquitin-fold protein conjugation > Cullin-based ubiquitylation complexes > SKP1-CUL1-FBX (SCF) E3 ubiquitin ligase complexes (169); Protein homeostasis > ubiquitin-proteasome system > ubiquitin-fold protein conjugation > Cullin-based ubiquitylation complexes > CUL3-BTB E3 ubiquitin ligase complexes (76); Protein homeostasis > ubiquitin-proteasome system > ubiquitin-fold protein conjugation > Cullin-based ubiquitylation complexes > CUL4-DDB1 E3 ubiquitin ligase complexes (34)

Protein homeostasis > ubiquitin-proteasome system > ubiquitin-fold protein conjugation > Cullin-based ubiquitylation complexes > SKP1-CUL1-FBX (SCF) E3 ubiquitin ligase complexes (169):
Sspon.01G0000390-1A Sspon.01G0000390-2C Sspon.01G0000390-3D Sspon.01G0002020-1A Sspon.01G0002020-3D Sspon.01G0008550-1A Sspon.01G0008550-2B Sspon.01G0008550-3D Sspon.01G0012610-1A Sspon.01G0012610-2D Sspon.01G0012620-1A Sspon.01G0012620-2C Sspon.01G0016000-2D Sspon.01G0018530-2D Sspon.01G0018540-1A Sspon.01G0018540-2C Sspon.01G0018560-2C Sspon.01G0023780-1A Sspon.01G0023780-2B Sspon.01G0023780-3C Sspon.01G0026500-1A Sspon.01G0026500-1P Sspon.01G0026500-2B Sspon.01G0036350-1B Sspon.01G0036380-2C
Sspon.01G0041740-1B Sspon.01G0048360-1B Sspon.01G0052680-1C Sspon.01G0052680-2D Sspon.02G0001790-1A Sspon.02G0001790-1P Sspon.02G0001790-2B Sspon.02G0001790-2P Sspon.02G0001790-3C Sspon.02G0005310-1A Sspon.02G0005310-2B Sspon.02G0005310-3D Sspon.02G0013430-1A Sspon.02G0013430-1P Sspon.02G0013430-1T Sspon.02G0013430-2B Sspon.02G0013430-3C Sspon.02G0013430-4D Sspon.02G0028380-1A Sspon.02G0028380-2B Sspon.02G0028380-3C Sspon.02G0028380-4D Sspon.02G0030530-1A Sspon.02G0030530-2C Sspon.02G0030530-3D
Sspon.02G0033820-1B Sspon.02G0033820-2C Sspon.02G0034280-1B Sspon.02G0034280-2D Sspon.02G0043070-1B Sspon.03G0002260-1A Sspon.03G0002260-2C Sspon.03G0004070-1A Sspon.03G0004070-2B Sspon.03G0004100-3C Sspon.03G0004250-1A Sspon.03G0004250-1P Sspon.03G0004250-2B Sspon.03G0004250-3D Sspon.03G0005550-1A Sspon.03G0005550-1P Sspon.03G0005550-2B Sspon.03G0005550-3C Sspon.03G0014150-2B Sspon.03G0014150-3C Sspon.03G0014160-1A Sspon.03G0014160-2B Sspon.03G0016350-1A Sspon.03G0016350-2B Sspon.03G0016350-3C
Sspon.03G0016350-4D Sspon.03G0018390-1A Sspon.03G0018390-2C Sspon.03G0018390-3D Sspon.03G0018430-1A Sspon.03G0018430-2D Sspon.03G0021410-1A Sspon.03G0021410-2B Sspon.03G0042160-1C Sspon.04G0013820-1A Sspon.04G0013820-2B Sspon.04G0013820-3C Sspon.04G0017510-1A Sspon.04G0017510-2B Sspon.04G0017510-3C Sspon.04G0021150-1A Sspon.04G0021150-2B Sspon.04G0021150-3D Sspon.04G0022410-1B Sspon.04G0022410-1T Sspon.04G0022410-2D Sspon.04G0023150-2C Sspon.04G0035640-1D Sspon.05G0001380-1A Sspon.05G0001380-2D
Sspon.05G0006220-1A Sspon.05G0006220-2C Sspon.05G0011290-1A Sspon.05G0011290-3C Sspon.05G0015910-1A Sspon.05G0015910-2B Sspon.05G0015910-3C Sspon.05G0015910-4D Sspon.05G0024720-1B Sspon.05G0024720-2C Sspon.05G0024720-3D Sspon.05G0032550-1C Sspon.05G0032670-2D Sspon.06G0001030-1A Sspon.06G0001030-2C Sspon.06G0001030-3D Sspon.06G0005820-1A Sspon.06G0005820-1T Sspon.06G0005820-2B Sspon.06G0005820-3C Sspon.06G0005820-4D Sspon.06G0008000-1A Sspon.06G0008000-2C Sspon.06G0008720-1A Sspon.06G0008720-2B
Sspon.06G0008720-3D Sspon.06G0009200-1A Sspon.06G0009200-2B Sspon.06G0009200-3C Sspon.06G0013850-1A Sspon.06G0013850-2B Sspon.06G0013850-3C Sspon.06G0013850-4D Sspon.06G0018110-3D Sspon.06G0018120-2B Sspon.06G0018130-1A Sspon.06G0018140-1A Sspon.07G0003810-1A Sspon.07G0003810-2B Sspon.07G0003810-3D Sspon.07G0005340-1A Sspon.07G0005340-1P Sspon.07G0005340-2B Sspon.07G0005340-2P Sspon.07G0005340-3C Sspon.07G0007620-1A Sspon.07G0007620-2B Sspon.07G0007620-3C Sspon.07G0009420-1A Sspon.07G0013010-1A
Sspon.07G0013010-2B Sspon.07G0013010-3C Sspon.07G0013010-4D Sspon.07G0016810-1A Sspon.07G0016810-2C Sspon.07G0016810-3D Sspon.07G0022820-2D Sspon.07G0023060-1B Sspon.07G0023060-2D Sspon.08G0001810-1A Sspon.08G0001810-2B Sspon.08G0001810-3C Sspon.08G0004290-1A Sspon.08G0004290-2C Sspon.08G0013960-1A Sspon.08G0013960-2D Sspon.08G0018930-1B Sspon.08G0018930-1P Sspon.08G0018930-2C

Protein homeostasis > ubiquitin-proteasome system > ubiquitin-fold protein conjugation > Cullin-based ubiquitylation complexes > CUL3-BTB E3 ubiquitin ligase complexes (76):
Sspon.03G0028890-1B Sspon.02G0026270-1A Sspon.05G0008540-3D Sspon.04G0010030-4D Sspon.08G0008240-4D Sspon.06G0010440-1A Sspon.04G0031340-1P Sspon.03G0038510-1P Sspon.08G0008240-1A Sspon.04G0013850-3C Sspon.01G0045280-1B Sspon.02G0029920-1A Sspon.05G0001050-2C Sspon.03G0000730-1A Sspon.01G0045280-1T Sspon.04G0010030-2B Sspon.05G0001050-1T Sspon.02G0021250-2C Sspon.02G0004320-2B Sspon.01G0007320-1P Sspon.04G0031340-2D Sspon.04G0009020-3D Sspon.03G0000730-3D Sspon.04G0022510-1B Sspon.03G0038300-1C
Sspon.04G0013850-4D Sspon.04G0013850-2B Sspon.06G0013490-1A Sspon.06G0019350-3D Sspon.03G0000730-2C Sspon.04G0009020-1A Sspon.02G0042090-2C Sspon.01G0045280-2D Sspon.01G0005820-1P Sspon.01G0005880-2B Sspon.04G0013850-1A Sspon.05G0001050-1P Sspon.06G0013500-3C Sspon.06G0013490-2B Sspon.08G0008240-3C Sspon.08G0012780-3C Sspon.05G0021330-1A Sspon.01G0037450-1B Sspon.02G0004320-1A Sspon.05G0001050-1A Sspon.06G0019350-2C Sspon.02G0033290-1B Sspon.03G0001430-1A Sspon.08G0028490-1D Sspon.03G0028890-2C
Sspon.02G0029920-3C Sspon.08G0008260-2B Sspon.08G0008260-1A Sspon.05G0001050-3D Sspon.05G0008540-1A Sspon.06G0013490-3D Sspon.04G0010030-3C Sspon.08G0012780-2B Sspon.03G0038300-1P Sspon.03G0028900-1B Sspon.04G0022510-2D Sspon.01G0005820-1A Sspon.05G0008540-2C Sspon.04G0009020-2C Sspon.03G0028890-1P Sspon.02G0026270-1P Sspon.05G0021330-3C Sspon.01G0007320-2B Sspon.01G0005880-1A Sspon.04G0031340-1C Sspon.02G0029920-2B Sspon.06G0019350-1B Sspon.02G0029920-4D Sspon.01G0005820-2B Sspon.06G0010440-2B
Sspon.05G0021330-2B

Protein homeostasis > ubiquitin-proteasome system > ubiquitin-fold protein conjugation > Cullin-based ubiquitylation complexes > CUL4-DDB1 E3 ubiquitin ligase complexes (34):
Sspon.01G0013820-1A Sspon.01G0013820-1P Sspon.01G0013820-2B Sspon.01G0029760-1A Sspon.01G0043610-1B Sspon.01G0043610-1T Sspon.01G0043610-2C Sspon.01G0043610-3D Sspon.01G0051160-1C Sspon.01G0051160-2D Sspon.01G0052210-1C Sspon.01G0052210-1P Sspon.01G0052210-2D Sspon.02G0004510-1A Sspon.02G0004510-2C Sspon.02G0004510-3D Sspon.04G0002560-1A Sspon.04G0024030-1B Sspon.06G0010320-1A Sspon.06G0010320-2B Sspon.06G0010320-3C Sspon.06G0010320-4D Sspon.06G0010340-1A Sspon.06G0030330-1C Sspon.07G0000280-1A
Sspon.07G0000280-2C Sspon.07G0001730-1A Sspon.07G0001730-3C Sspon.07G0021460-2D Sspon.07G0030180-1C Sspon.08G0001210-1A Sspon.08G0001210-2B Sspon.08G0001210-3C Sspon.08G0001210-4D
